L-lysine biosynthesis via AAA pathway in Paracoccus alkanivorans

Class: Amino-acid biosynthesis. Proteins placed by automatic annotation (unreviewed entries).

Sub-pathway: L-lysine from L-alpha-aminoadipate (fungal route)
Step 3 of 3: saccharopine dehydrogenase (NAD(+), L-lysine-forming) (EC 1.5.1.7). Genes: C9E81_03045 (A0A3M0MIY9)
  L-saccharopine + NAD(+) + H2O = L-lysine + 2-oxoglutarate + NADH + H(+) [RHEA:12440]
